Pathway: Glutathione metabolism - Nakamurella antarctica
KEGG pathway nak00480
Organism: Nakamurella antarctica (Prokaryotes > Bacteria > Actinomycetota > Nakamurella)
The steps and any description are KEGG's general ones. This genome's genes are matched to them by orthology.
Only part of this genome's gene assignments is listed here.
Class: Metabolism > Metabolism of other amino acids

Reactions:
  Glutathione => Cys-Gly + L-Glutamate. Glutathione + H2O <=> Cys-Gly + L-Glutamate (R00494, EC 3.4.19.13). Catalysed by gamma-glutamyltranspeptidase / glutathione hydrolase: EH165_00705, EH165_07935.
  Cys-Gly => Glycine + L-Cysteine. Cys-Gly + H2O <=> L-Cysteine + Glycine (R00899, EC 3.4.11.1, 3.4.11.2). Catalysed by leucyl aminopeptidase: EH165_09110; aminopeptidase N: pepN (EH165_09280).
  Glutathione + L-Amino acid => (5-L-Glutamyl)-L-amino acid + Cys-Gly. Glutathione + L-Amino acid <=> Cys-Gly + (5-L-Glutamyl)-L-amino acid (R01262, EC 2.3.2.2). Catalysed by gamma-glutamyltranspeptidase / glutathione hydrolase: EH165_00705, EH165_07935.
  R-S-Glutathione => R-S-Cysteinylglycine + L-Glutamate. R-S-Glutathione + H2O <=> R-S-Cysteinylglycine + L-Glutamate (R03916, EC 2.3.2.2). Catalysed by gamma-glutamyltranspeptidase / glutathione hydrolase: EH165_00705, EH165_07935.
  R-S-Cysteinylglycine => S-Substituted L-cysteine + Glycine. R-S-Cysteinylglycine + H2O <=> S-Substituted L-cysteine + Glycine (R04951, EC 3.4.11.1, 3.4.11.2). Catalysed by leucyl aminopeptidase: EH165_09110; aminopeptidase N: pepN.
  NADP+ => NADPH. Isocitrate + NADP+ <=> 2-Oxoglutarate + CO2 + NADPH + H+ (R00267, EC 1.1.1.42). Catalysed by isocitrate dehydrogenase: EH165_11150.
  NADP+ => NADPH. 6-Phospho-D-gluconate + NADP+ <=> D-Ribulose 5-phosphate + CO2 + NADPH + H+ (R01528, EC 1.1.1.44). Catalysed by 6-phosphogluconate dehydrogenase: gnd (EH165_00015), gndA (EH165_03300).
  NADP+ => NADPH. beta-D-Glucose 6-phosphate + NADP+ <=> D-Glucono-1,5-lactone 6-phosphate + NADPH + H+ (R02736, EC 1.1.1.363, 1.1.1.49). Catalysed by glucose-6-phosphate 1-dehydrogenase: EH165_01155, EH165_07860.
